PanModelwithfullOG (Yeast-Species-GEMs, pan): Reactions with no subsystem (part 21 of 21)
Organism: Saccharomyces cerevisiae S288C
2502 reactions and 2359 genes.

2424. Nitroethane:oxygen oxidoreductase (r_5032)
   H2O + oxygen + Ethylnitronate -> acetaldehyde + H+ + hydrogen peroxide + Nitrite  (cytoplasm)
   Genes: Stagonospora_nodorum@Seq_5610
   MetaNetX MNXR120473

2425. MNXR120343 (r_5033), EC 1.7.3.1
   H+ + NADPH + oxygen + 20-hydroxy-prefusarin -> H2O + NADP(+) + 20-hydroxy-13-14 epoxy-prefusarin  (cytoplasm)
   Genes: Coccidioides_immitis@Seq_6941
   KEGG R00799; MetaNetX MNXR106692

2426. Palmitaldehyde:D+ oxidoreductase (r_5034)
   H2O + NAD + hexadecanal -> 2 H+ + NADH + palmitate  (cytoplasm)
   Genes: yHMPu5000035268_Wickerhamomyces_hampshirensis@Seq_4803 or yHMPu5000034952_Citeromyces_siamensis@Seq_7735
   MetaNetX MNXR120343

2427. MNXR120269 (r_5035), EC 1.2.1.3, 1.2.1.48
   H2O + NAD + dodecanal -> 2 H+ + laurate + NADH  (cytoplasm)
   Genes: yHMPu5000035268_Wickerhamomyces_hampshirensis@Seq_4803 or yHMPu5000034952_Citeromyces_siamensis@Seq_7735
   KEGG R01704; MetaNetX MNXR95739

2428. MNXR120268 (r_5036), EC 1.2.1.3
   H2O + NAD + decanal -> decanoate + 2 H+ + NADH  (cytoplasm)
   Genes: yHMPu5000035268_Wickerhamomyces_hampshirensis@Seq_4803 or yHMPu5000034952_Citeromyces_siamensis@Seq_7735
   MetaNetX MNXR120269

2429. MNXR95319 (r_5041), EC 2.8.1.2
   FAD + H+ + 2-methylpropanoyl-CoA -> FADH2 + (2E)-2-methylpropenoyl-CoA  (cytoplasm)
   Genes: yHMPu5000034655_Botryozyma_nematodophila@Seq_1262 or Geotrichum_candidum@Seq_6125 or yHMPu5000034655_Botryozyma_nematodophila@Seq_5992
   KEGG R03106; MetaNetX MNXR101422

2430. MNXR123705 (r_5044), EC 1.2.1.3, 1.2.1.5
   H+ + NADPH + cholesta-5,7,24-trien-3beta-ol -> NADP(+) + cholesta-5,24-dien-3beta-ol  (cytoplasm)
   Genes: Saitoella_complicata@Seq_1231
   KEGG R00710; MetaNetX MNXR95749

2431. cholesterol:DP+ Delta24-oxidoreductase (r_4782), EC 1.3.1.72
   H+ + NADPH + cholesta-5,24-dien-3beta-ol -> NADP(+) + cholesterol  (cytoplasm)
   Genes: Lipomyces_starkeyi@Seq_5712 or Stagonospora_nodorum@Seq_9640 or Stagonospora_nodorum@Seq_9903 or Saitoella_complicata@Seq_1511
   KEGG R01457; MetaNetX MNXR107005

2432. R07048 (r_5048), EC 1.14.14.1
   H+ + NADPH + oxygen + (5Z,8Z,11Z,14Z)-eicosatetraenoate -> H2O + NADP(+) + 14,15-epoxy-(5Z,8Z,11Z)-eicosatrienoate  (cytoplasm)
   Genes: Aspergillus_nidulans@Seq_2922 or Aspergillus_nidulans@Seq_3801 or Botrytis_cinerea@Seq_7331 or Saitoella_complicata@Seq_2744 or Stagonospora_nodorum@Seq_11395 or Sporopachydermia_quercuum@Seq_5820 or Fusarium_graminearum@Seq_3680 or yHMPu5000034742_Lipomyces_suomiensis@Seq_5736 or Stagonospora_nodorum@Seq_1625 or Stagonospora_nodorum@Seq_7114 or Stagonospora_nodorum@Seq_3885 or Neurospora_crassa@Seq_6565 or Neurospora_crassa@Seq_1100 or Aspergillus_nidulans@Seq_10273 or Stagonospora_nodorum@Seq_4129
   KEGG R07043; MetaNetX MNXR110753

2433. R07050 (r_5049), EC 1.14.13.-, 1.14.14.1
   H+ + NADPH + oxygen + (5Z,8Z,11Z,14Z)-eicosatetraenoate -> H2O + NADP(+) + 11,12-epoxy-(5Z,8Z,14Z)-eicosatrienoate  (cytoplasm)
   Genes: Aspergillus_nidulans@Seq_2922 or Aspergillus_nidulans@Seq_3801 or Aspergillus_nidulans@Seq_7408 or Botrytis_cinerea@Seq_2988 or Botrytis_cinerea@Seq_4471 or Botrytis_cinerea@Seq_7331 or Saitoella_complicata@Seq_2744 or Stagonospora_nodorum@Seq_11426 or Stagonospora_nodorum@Seq_12086 or Stagonospora_nodorum@Seq_239 or Stagonospora_nodorum@Seq_2787 or Stagonospora_nodorum@Seq_4129 or yHMPu5000034754_Lipomyces_arxii@Seq_5516 or Botrytis_cinerea@Seq_11070 or Stagonospora_nodorum@Seq_11395 or Sporopachydermia_quercuum@Seq_5820 or Fusarium_graminearum@Seq_3680 or yHMPu5000034742_Lipomyces_suomiensis@Seq_5736 or Stagonospora_nodorum@Seq_1625 or Stagonospora_nodorum@Seq_7114 or Stagonospora_nodorum@Seq_3885 or Neurospora_crassa@Seq_6565 or Neurospora_crassa@Seq_1100 or Fusarium_graminearum@Seq_9970 or yHMPu5000034760_Lipomyces_kononenkoae@Seq_4105 or Aspergillus_nidulans@Seq_10273
   KEGG R07048; MetaNetX MNXR110758

2434. R07051 (r_5050), EC 1.14.13.-, 1.14.14.1
   H+ + NADPH + oxygen + (5Z,8Z,11Z,14Z)-eicosatetraenoate -> H2O + NADP(+) + 8,9-epoxy-(5Z,11Z,14Z)-eicosatrienoate  (cytoplasm)
   Genes: Aspergillus_nidulans@Seq_2922 or Aspergillus_nidulans@Seq_3801 or Botrytis_cinerea@Seq_7331 or Saitoella_complicata@Seq_2744 or Stagonospora_nodorum@Seq_11395 or Sporopachydermia_quercuum@Seq_5820 or Fusarium_graminearum@Seq_3680 or yHMPu5000034742_Lipomyces_suomiensis@Seq_5736 or Stagonospora_nodorum@Seq_1625 or Stagonospora_nodorum@Seq_7114 or Stagonospora_nodorum@Seq_3885 or Neurospora_crassa@Seq_6565 or Neurospora_crassa@Seq_1100 or Aspergillus_nidulans@Seq_10273 or Stagonospora_nodorum@Seq_4129
   KEGG R07050; MetaNetX MNXR110760

2435. R07052 (r_5051), EC 1.14.13.-, 1.14.14.1
   H+ + NADPH + oxygen + (5Z,8Z,11Z,14Z)-eicosatetraenoate -> H2O + NADP(+) + 5,6-epoxy-(8Z,11Z,14Z)-eicosatrienoate  (cytoplasm)
   Genes: Aspergillus_nidulans@Seq_2922 or Aspergillus_nidulans@Seq_3801 or Botrytis_cinerea@Seq_7331 or Saitoella_complicata@Seq_2744 or Stagonospora_nodorum@Seq_11395 or Sporopachydermia_quercuum@Seq_5820 or Fusarium_graminearum@Seq_3680 or yHMPu5000034742_Lipomyces_suomiensis@Seq_5736 or Stagonospora_nodorum@Seq_1625 or Stagonospora_nodorum@Seq_7114 or Stagonospora_nodorum@Seq_3885 or Neurospora_crassa@Seq_6565 or Neurospora_crassa@Seq_1100 or Aspergillus_nidulans@Seq_10273 or Stagonospora_nodorum@Seq_4129
   KEGG R07051; MetaNetX MNXR110761

2436. R03088 (r_5052), EC 1.14.13.-, 1.14.14.1
   H+ + NADH + oxygen + 17beta-estradiol -> H2O + NAD + 2-hydroxy-17beta-estradiol  (cytoplasm)
   Genes: Stagonospora_nodorum@Seq_1491 or Stagonospora_nodorum@Seq_1625 or Neurospora_crassa@Seq_6565 or Neurospora_crassa@Seq_1100 or yHMPu5000034742_Lipomyces_suomiensis@Seq_5736
   KEGG R07052; MetaNetX MNXR110762

2437. R03090 (r_5053), EC 1.14.14.1
   H+ + NADPH + oxygen + 17beta-estradiol -> H2O + NADP(+) + 2-hydroxy-17beta-estradiol  (cytoplasm)
   Genes: Stagonospora_nodorum@Seq_1491 or Stagonospora_nodorum@Seq_1625 or Neurospora_crassa@Seq_6565 or Neurospora_crassa@Seq_1100 or yHMPu5000034742_Lipomyces_suomiensis@Seq_5736
   KEGG R03088; MetaNetX MNXR107940

2438. R09416 (r_5055), EC 1.14.13.-, 1.14.14.1
   H+ + NADPH + oxygen + 7,12-dimethyltetraphene -> H2O + NADP(+) + 1a,11b-Dihydro-4,9-dimethylbenz[a]anthra[3,4-b]oxirene  (cytoplasm)
   Genes: Stagonospora_nodorum@Seq_1491 or Stagonospora_nodorum@Seq_1625 or Neurospora_crassa@Seq_6565 or Neurospora_crassa@Seq_1100 or yHMPu5000034742_Lipomyces_suomiensis@Seq_5736
   KEGG R07080; MetaNetX MNXR110788

2439. microsomal epoxide hydrolase (r_5085), EC 3.3.2.9
   H2O + 1a,11b-Dihydro-4,9-dimethylbenz[a]anthra[3,4-b]oxirene <-> trans-3,4-Dihydro-3,4-dihydroxy-7,12-dimethylbenz[a]anthracene  (cytoplasm)
   Genes: Arthrobotrys_oligospora@Seq_10682 or Aspergillus_nidulans@Seq_2036 or Aspergillus_nidulans@Seq_4588 or Fusarium_graminearum@Seq_1445 or Fusarium_graminearum@Seq_4714 or Lachancea_meyersii@Seq_3737 or Lachancea_waltii@Seq_2000 or Lachancea_waltii@Seq_89 or Neurospora_crassa@Seq_10575 or Stagonospora_nodorum@Seq_11482 or Stagonospora_nodorum@Seq_261 or Stagonospora_nodorum@Seq_3998 or Xylona_heveae@Seq_3776 or yHMPu5000034749_Lipomyces_mesembrius@Seq_6056 or yHMPu5000034760_Lipomyces_kononenkoae@Seq_2474
   KEGG R07082; MetaNetX MNXR110790

2440. R09442 (r_5056), EC 1.14.14.1
   H+ + NADPH + oxygen + 7,12-dimethyltetraphene -> H2O + NADP(+) + 7,12-Dimethylbenz[a]anthracene 5,6-oxide  (cytoplasm)
   Genes: Stagonospora_nodorum@Seq_11395 or Sporopachydermia_quercuum@Seq_5820 or Fusarium_graminearum@Seq_3680 or yHMPu5000034742_Lipomyces_suomiensis@Seq_5736 or Stagonospora_nodorum@Seq_1625 or Aspergillus_nidulans@Seq_3801 or Stagonospora_nodorum@Seq_7114 or Stagonospora_nodorum@Seq_1491 or Neurospora_crassa@Seq_6565 or Neurospora_crassa@Seq_1100
   KEGG R09416; MetaNetX MNXR112840

2441. DH:phylloquinone oxidoreductase (r_5057), EC 1.14.14.1
   H+ + NADH + phylloquinone <-> NAD + phylloquinol  (cytoplasm)
   Genes: Ambrosiozyma_monospora@Seq_3379 or Ascoidea_rubescens@Seq_2171 or Candida_sojae@Seq_194 or Candida_sojae@Seq_273 or Candida_sojae@Seq_554 or Candida_succiphila@Seq_22 or Candida_versatilis@Seq_2453 or Candida_versatilis@Seq_4582 or Lipomyces_starkeyi@Seq_6666 or Lodderomyces_elongisporus@Seq_3647 or Nadsonia_fulvescens_var_elongata@Seq_5036 or Nakaseomyces_castellii@Seq_2298 or Nakaseomyces_nivariensis@Seq_3760 or Pichia_membranifaciens@Seq_2801 or Saccharomycopsis_malanga@Seq_2907 or Saccharomycopsis_malanga@Seq_4209 or Saccharomycopsis_malanga@Seq_5555 or Saprochaete_clavata@Seq_1959 or Scheffersomyces_stipitis@Seq_4600 or Tetrapisispora_blattae@Seq_1244 or Yarrowia_lipolytica@Seq_2497 or Yarrowia_lipolytica@Seq_4043 or Zygosaccharomyces_bailii@Seq_1042 or yHAB133_Kazachstania_unispora@Seq_1191 or yHAB160_Kazachstania_kunashirensis@Seq_1993 or yHAB160_Kazachstania_kunashirensis@Seq_5053 or yHAB160_Kazachstania_kunashirensis@Seq_5081 or yHAB166_Kazachstania_yakushimaensis@Seq_1814 or yHAB166_Kazachstania_yakushimaensis@Seq_5263 or yHMPu5000026145_Ambrosiozyma_vanderkliftii@Seq_1502 or yHMPu5000026152_Torulaspora_franciscae@Seq_4415 or yHMPu5000026256_Zygotorulaspora_mrakii@Seq_2867 or yHMPu5000034625_Pichia_kudriavzevii@Seq_1909 or yHMPu5000034631_Martiniozyma_abiesophila@Seq_463 or yHMPu5000034632_Candida_athensensis@Seq_2717 or yHMPu5000034635_Nadsonia_fulvescens@Seq_5735 or yHMPu5000034654_Aciculoconidium_aculeatum@Seq_2113 or yHMPu5000034655_Botryozyma_nematodophila@Seq_8714 or yHMPu5000034673_Blastobotrys_nivea@Seq_8493 or yHMPu5000034754_Lipomyces_arxii@Seq_4362 or yHMPu5000034760_Lipomyces_kononenkoae@Seq_6927 or yHMPu5000034866_Zygosaccharomyces_bisporus@Seq_2599 or yHMPu5000034876_Tetrapisispora_iriomotensis@Seq_1958 or yHMPu5000034876_Tetrapisispora_iriomotensis@Seq_2111 or yHMPu5000034876_Tetrapisispora_iriomotensis@Seq_2922 or yHMPu5000034876_Tetrapisispora_iriomotensis@Seq_3364 or yHMPu5000034876_Tetrapisispora_iriomotensis@Seq_4287 or yHMPu5000034901_Ogataea_methylivora@Seq_1975 or yHMPu5000034946_Ambrosiozyma_oregonensis@Seq_198 or yHMPu5000034946_Ambrosiozyma_oregonensis@Seq_4665 or yHMPu5000034947_Ambrosiozyma_philentoma@Seq_2469 or yHMPu5000034950_Citeromyces_hawaiiensis@Seq_33 or yHMPu5000034978_Cyberlindnera_mrakii@Seq_3871 or yHMPu5000035274_Wickerhamomyces_alni@Seq_4536 or yHMPu5000035633_Candida_hispaniensis@Seq_1152 or yHMPu5000035639_Wickerhamomyces_canadensis@Seq_1825 or yHMPu5000035643_Yarrowia_bubula@Seq_6077 or yHMPu5000035645_Yarrowia_divulgata@Seq_2307 or yHMPu5000035686_Cyberlindnera_saturnus@Seq_4488 or yHMPu5000041678_Debaryomyces_prosopidis@Seq_1091 or yHMPu5000041743_Candida_hawaiiana@Seq_3893 or yHMPu5000041818_Magnusiomyces_tetrasperma@Seq_1994 or yHMPu5000041818_Magnusiomyces_tetrasperma@Seq_7557
   KEGG R09442; MetaNetX MNXR112865

2442. R03089 (r_5060), EC 1.14.14.1
   H+ + NADPH + oxygen + 17beta-estradiol -> H2O + NADP(+) + estriol  (cytoplasm)
   Genes: Stagonospora_nodorum@Seq_11395 or Sporopachydermia_quercuum@Seq_5820 or Fusarium_graminearum@Seq_3680 or yHMPu5000034742_Lipomyces_suomiensis@Seq_5736 or Stagonospora_nodorum@Seq_1625 or Aspergillus_nidulans@Seq_3801 or Stagonospora_nodorum@Seq_7114 or Stagonospora_nodorum@Seq_1491 or Neurospora_crassa@Seq_6565 or Neurospora_crassa@Seq_1100
   KEGG R02355; MetaNetX MNXR103523

2443. "naphthalene, DPH:oxygen oxidoreductase (RH-hydroxylating or -epoxidizing)" (r_5061), EC 1.14.14.1
   H+ + NADPH + oxygen + naphthalene -> H2O + NADP(+) + (1R,2S)-naphthalene 1,2-oxide  (cytoplasm)
   Genes: Fusarium_graminearum@Seq_3536 or Fusarium_graminearum@Seq_3680 or Fusarium_graminearum@Seq_5397 or Fusarium_graminearum@Seq_714 or Fusarium_graminearum@Seq_8792 or Stagonospora_nodorum@Seq_11395 or Sporopachydermia_quercuum@Seq_5820 or yHMPu5000034742_Lipomyces_suomiensis@Seq_5736 or Stagonospora_nodorum@Seq_1625 or Saitoella_complicata@Seq_2744 or Aspergillus_nidulans@Seq_3801 or Stagonospora_nodorum@Seq_7114 or Stagonospora_nodorum@Seq_3885 or Stagonospora_nodorum@Seq_1491 or Neurospora_crassa@Seq_6565 or Neurospora_crassa@Seq_1100 or Stagonospora_nodorum@Seq_2919 or Stagonospora_nodorum@Seq_783
   KEGG R03089; MetaNetX MNXR107941

2444. "(1R,2S)-naphthalene 1,2-oxide hydrolase" (r_5082), EC 1.1.1.157
   H2O + (1R,2S)-naphthalene 1,2-oxide <-> 1,2-dihydronaphthalene-1,2-diol  (cytoplasm)
   Genes: Arthrobotrys_oligospora@Seq_10682 or Aspergillus_nidulans@Seq_2036 or Aspergillus_nidulans@Seq_4588 or Fusarium_graminearum@Seq_1445 or Fusarium_graminearum@Seq_4714 or Lachancea_meyersii@Seq_3737 or Lachancea_waltii@Seq_2000 or Lachancea_waltii@Seq_89 or Neurospora_crassa@Seq_10575 or Stagonospora_nodorum@Seq_11482 or Stagonospora_nodorum@Seq_261 or Stagonospora_nodorum@Seq_3998 or Xylona_heveae@Seq_3776 or yHMPu5000034749_Lipomyces_mesembrius@Seq_6056 or yHMPu5000034760_Lipomyces_kononenkoae@Seq_2474
   KEGG R05576; MetaNetX MNXR109694

2445. "(1S,2R)-naphthalene 1,2-oxide hydrolase" (r_5083), EC 3.3.2.9
   H2O + (1S,2R)-Naphthalene 1,2-oxide <-> 1,2-dihydronaphthalene-1,2-diol  (cytoplasm)
   Genes: Arthrobotrys_oligospora@Seq_10682 or Aspergillus_nidulans@Seq_2036 or Aspergillus_nidulans@Seq_4588 or Fusarium_graminearum@Seq_1445 or Fusarium_graminearum@Seq_4714 or Lachancea_meyersii@Seq_3737 or Lachancea_waltii@Seq_2000 or Lachancea_waltii@Seq_89 or Neurospora_crassa@Seq_10575 or Stagonospora_nodorum@Seq_11482 or Stagonospora_nodorum@Seq_261 or Stagonospora_nodorum@Seq_3998 or Xylona_heveae@Seq_3776 or yHMPu5000034749_Lipomyces_mesembrius@Seq_6056 or yHMPu5000034760_Lipomyces_kononenkoae@Seq_2474
   KEGG R07013; MetaNetX MNXR110726

2446. "Naphthalene, DPH:oxygen oxidoreductase (RH-hydroxylating or -epoxidizing)" (r_5062), EC 1.14.13.-, 1.14.14.1
   H+ + NADPH + oxygen + naphthalene -> H2O + NADP(+) + (1S,2R)-Naphthalene 1,2-oxide  (cytoplasm)
   Genes: Fusarium_graminearum@Seq_3536 or Fusarium_graminearum@Seq_3680 or Fusarium_graminearum@Seq_5397 or Fusarium_graminearum@Seq_714 or Fusarium_graminearum@Seq_8792 or Saitoella_complicata@Seq_2744 or Stagonospora_nodorum@Seq_11395 or Sporopachydermia_quercuum@Seq_5820 or yHMPu5000034742_Lipomyces_suomiensis@Seq_5736 or Stagonospora_nodorum@Seq_1625 or Aspergillus_nidulans@Seq_3801 or Stagonospora_nodorum@Seq_7114 or Stagonospora_nodorum@Seq_3885 or Stagonospora_nodorum@Seq_1491 or Neurospora_crassa@Seq_6565 or Neurospora_crassa@Seq_1100 or Stagonospora_nodorum@Seq_2919 or Stagonospora_nodorum@Seq_783
   KEGG R07000; MetaNetX MNXR110713

2447. (S)-3-hydroxydodecanoyl-CoA:D+ oxidoreductase (r_5065), EC 1.3.8.6, 1.3.99.7
   NAD + (R)-3-hydroxylauroyl-CoA <-> H+ + NADH + 3-oxolauroyl-CoA  (cytoplasm)
   Genes: Candida_versatilis@Seq_3576 or yHMPu5000034635_Nadsonia_fulvescens@Seq_2608 or yHMPu5000035677_Kodamaea_ohmeri@Seq_944
   KEGG R02487; MetaNetX MNXR100293

2448. (S)-hydroxyoctanoyl-CoA:D+ oxidoreductase (r_5066), EC 1.1.1.211, 1.1.1.35
   NAD + (3S)-hydroxyoctanoyl-CoA <-> H+ + NADH + 3-oxooctanoyl-CoA  (cytoplasm)
   Genes: Candida_versatilis@Seq_3576 or yHMPu5000034635_Nadsonia_fulvescens@Seq_2608 or yHMPu5000035677_Kodamaea_ohmeri@Seq_944
   KEGG R04741; MetaNetX MNXR100546

2449. (S)-3-Hydroxydodecanoyl-CoA hydro-lyase (r_5067), EC 1.1.1.211, 1.1.1.35
   (R)-3-hydroxylauroyl-CoA <-> H2O + trans-dodec-2-enoyl-CoA  (cytoplasm)
   Genes: Alloascoidea_hylecoeti@Seq_8346 or Aspergillus_nidulans@Seq_2088 or Aspergillus_nidulans@Seq_3403 or Aspergillus_nidulans@Seq_8344 or Babjeviella_inositovora@Seq_4263 or Coccidioides_immitis@Seq_5473 or Stagonospora_nodorum@Seq_6426 or yHMPu5000034655_Botryozyma_nematodophila@Seq_2449 or yHMPu5000034661_Dipodascus_albidus@Seq_3608 or yHMPu5000034999_Cephaloascus_fragrans@Seq_3823 or yHMPu5000035665_Middelhovenomyces_tepae@Seq_2829 or yHMPu5000035677_Kodamaea_ohmeri@Seq_944
   KEGG R04745; MetaNetX MNXR100544

2450. (S)-Hydroxyoctanoyl-CoA hydro-lyase (r_5068), EC 4.2.1.17, 4.2.1.74
   (3S)-hydroxyoctanoyl-CoA <-> H2O + trans-oct-2-enoyl-CoA  (cytoplasm)
   Genes: Alloascoidea_hylecoeti@Seq_8346 or Aspergillus_nidulans@Seq_2088 or Aspergillus_nidulans@Seq_3403 or Aspergillus_nidulans@Seq_8344 or Babjeviella_inositovora@Seq_4263 or Coccidioides_immitis@Seq_5473 or Stagonospora_nodorum@Seq_6426 or yHMPu5000034655_Botryozyma_nematodophila@Seq_2449 or yHMPu5000034661_Dipodascus_albidus@Seq_3608 or yHMPu5000034999_Cephaloascus_fragrans@Seq_3823 or yHMPu5000035665_Middelhovenomyces_tepae@Seq_2829 or yHMPu5000035677_Kodamaea_ohmeri@Seq_944
   KEGG R04170; MetaNetX MNXR97890

2451. "(24R,25R)-3alpha,7alpha,24-trihydroxy-5beta-cholestanoyl-CoA hydro-lyase [(24E)-3alpha,7alpha-Dihydroxy-5beta-cholest-24-enoyl-CoA-forming]" (r_5094), EC 2.1.1.6
   H2O + (24E)-3alpha,7alpha-dihydroxy-5beta-cholest-24-en-26-oyl-CoA <-> 3alpha,7alpha,24-trihydroxy-5beta-cholestan-26-oyl-CoA  (cytoplasm)
   Genes: Botrytis_cinerea@Seq_13088 or Coccidioides_immitis@Seq_4832 or Sclerotinia_sclerotiorum@Seq_6415 or Stagonospora_nodorum@Seq_9339 or yHMPu5000034631_Martiniozyma_abiesophila@Seq_1134 or yHMPu5000034673_Blastobotrys_nivea@Seq_6419 or yHMPu5000034742_Lipomyces_suomiensis@Seq_130 or yHMPu5000034761_Lipomyces_lipofer@Seq_1607 or yHMPu5000035271_Wickerhamomyces_bovis@Seq_2574 or yHMPu5000035286_Candida_azyma@Seq_421
   KEGG R04764; MetaNetX MNXR103664

2452. geranylgeranyl-diphosphate:geranylgeranyl-diphosphate geranylgeranyltransferase (15-cis-phytoene forming) (r_5102), EC 2.7.1.46
   2 geranylgeranyl diphosphate -> 2 diphosphate + 15-cis-phytoene  (cytoplasm)
   Genes: Arthrobotrys_oligospora@Seq_49
   KEGG R01754; MetaNetX MNXR107155

2453. "3-methylbutanoyl-CoA:electron-transfer flavoprotein 2,3-oxidoreductase" (r_5115), EC 1.3.8.7
   FADH2 + 3-methylbut-2-enoyl-CoA <-> FAD + H+ + 3-methylbutanoyl-CoA  (cytoplasm)
   Genes: Arthrobotrys_oligospora@Seq_7788 or Aspergillus_nidulans@Seq_1543 or Coccidioides_immitis@Seq_301 or Nadsonia_fulvescens_var_elongata@Seq_2140 or Metschnikowia_bicuspidata@Seq_3769 or Stagonospora_nodorum@Seq_3874 or Coccidioides_immitis@Seq_3878 or Stagonospora_nodorum@Seq_11272 or Saitoella_complicata@Seq_2217 or Hanseniaspora_valbyensis@Seq_3673 or Metschnikowia_hamakuensis@Seq_1285 or Stagonospora_nodorum@Seq_3832 or Stagonospora_nodorum@Seq_5610 or yHMPu5000034681_Blastobotrys_americana@Seq_1769
   KEGG R00924; MetaNetX MNXR103101

2454. D-dependent threonine 4-phosphate dehydrogenase (r_5124), EC 1.4.3.2
   4-(phosphonooxy)-L-threonine + NAD <-> H+ + NADH + (2S)-2-amino-3-oxo-4-(phosphonooxy)butanoate  (cytoplasm)
   Genes: Lipomyces_starkeyi@Seq_1313 or yHMPu5000034754_Lipomyces_arxii@Seq_2978 or yHMPu5000034761_Lipomyces_lipofer@Seq_5839
   KEGG R02197; MetaNetX MNXR100818

2455. R07406 (r_5125), EC 1.1.1.262
   H+ + (2S)-2-amino-3-oxo-4-(phosphonooxy)butanoate -> CO2 + 3-amino-2-oxopropyl phosphate  (cytoplasm)
   Genes: Lipomyces_starkeyi@Seq_1313 or yHMPu5000034754_Lipomyces_arxii@Seq_2978 or yHMPu5000034761_Lipomyces_lipofer@Seq_5839
   KEGG R05681; MetaNetX MNXR109761

2456. "2-Carboxy-2,5-dihydro-5-oxofuran-2-acetate lyase (decyclizing)" (r_5142), EC 3.4.13.18, 3.4.13.20, 3.4.13.3
   2-(carboxymethyl)-5-oxo-2,5-dihydro-2-furoate -> H+ + 3-carboxy-cis,cis-muconate  (cytoplasm)
   Genes: Aspergillus_nidulans@Seq_7811
   KEGG R01992; MetaNetX MNXR95133

2457. "1,4-(1,3;1,4)-beta-D-glucan 4-glucanohydrolase" (r_5158), EC 1.1.3.9
   H2O [cytoplasm] + (1,4-beta-D-glucosyl)n [extracellular] -> beta-cellobiose [cytoplasm] + (1,4-beta-D-glucosyl)n [cytoplasm]
   Genes: Arthrobotrys_oligospora@Seq_11278 or Arthrobotrys_oligospora@Seq_2615 or Arthrobotrys_oligospora@Seq_5766 or Arthrobotrys_oligospora@Seq_7226 or Neurospora_crassa@Seq_2034 or Neurospora_crassa@Seq_7170 or Neurospora_crassa@Seq_7396 or Stagonospora_nodorum@Seq_9808
   KEGG R01098; MetaNetX MNXR100002

2458. R07042 (r_5046), EC 3.2.1.21, 3.2.1.25, 3.2.1.74
   H2O + beta-cellobiose -> 2 D-glucose  (cytoplasm)
   Genes: yHMPu5000035688_Cyberlindnera_xylosilytica@Seq_3998 or yHMPu5000034673_Blastobotrys_nivea@Seq_8338 or yHMPu5000035261_Candida_ponderosae@Seq_6981 or yHMPu5000034754_Lipomyces_arxii@Seq_7446 or Metschnikowia_dekortum@Seq_4738 or yHMPu5000035244_Candida_incommunis@Seq_1776 or yHMPu5000034892_Ogataea_pilisensis@Seq_3452 or Aspergillus_nidulans@Seq_2922 or Aspergillus_nidulans@Seq_3801 or Botrytis_cinerea@Seq_7331 or Stagonospora_nodorum@Seq_11395 or Sporopachydermia_quercuum@Seq_5820 or Fusarium_graminearum@Seq_3680 or yHMPu5000034742_Lipomyces_suomiensis@Seq_5736 or Stagonospora_nodorum@Seq_1625 or Saitoella_complicata@Seq_2744 or Stagonospora_nodorum@Seq_7114 or Stagonospora_nodorum@Seq_3885 or Neurospora_crassa@Seq_6565 or Neurospora_crassa@Seq_1100 or Aspergillus_nidulans@Seq_10273 or Stagonospora_nodorum@Seq_4129
   KEGG R00026; MetaNetX MNXR106343

2459. MNXR96760 (r_5222)
   beta-cellobiose [cytoplasm] <-> beta-cellobiose [extracellular]
   MetaNetX MNXR96760

2460. 4-Carboxymuconolactone carboxy-lyase (r_5161), EC 2.4.2.2
   H+ + 2-(carboxymethyl)-5-oxo-2,5-dihydro-2-furoate -> CO2 + (4,5-dihydro-5-oxofuran-2-yl)-acetate  (cytoplasm)
   Genes: yHMPu5000034760_Lipomyces_kononenkoae@Seq_5522
   KEGG R02296; MetaNetX MNXR103376

2461. 4-carboxymethylbut-3-en-4-olide enol-lactonohydrolase (r_4893), EC 3.1.1.24
   H2O + (4,5-dihydro-5-oxofuran-2-yl)-acetate -> H+ + 3-oxoadipate  (cytoplasm)
   Genes: yHMPu5000034671_Blastobotrys_peoriensis@Seq_2731
   KEGG R02991; MetaNetX MNXR102247

2462. retinal:D+ oxidoreductase (r_5162), EC 4.1.1.44
   H2O + NAD + 9-cis-retinal <-> 2 H+ + NADH + 9-cis-retinoate  (cytoplasm)
   Genes: Tetrapisispora_blattae@Seq_2449
   KEGG R03470; MetaNetX MNXR94999

2463. "3-hydroxyphenylacetate,DPH:oxygen oxidoreductase (6-hydroxylating)" (r_5164), EC 1.1.1.-
   H+ + NADPH + oxygen + 3-hydroxyphenylacetate -> H2O + NADP(+) + homogentisate  (cytoplasm)
   Genes: Stagonospora_nodorum@Seq_1491 or yHMPu5000034742_Lipomyces_suomiensis@Seq_1902
   KEGG R10565; MetaNetX MNXR113894

2464. retinal:oxygen oxidoreductase (r_5170), EC 1.2.3.1
   H2O + oxygen + 9-cis-retinal -> H+ + hydrogen peroxide + 9-cis-retinoate  (cytoplasm)
   Genes: yHMPu5000034918_Nakazawaea_holstii@Seq_5765
   KEGG R04904; MetaNetX MNXR109206

2465. "L-gulono-1,4-lactone:oxygen 2-oxidoreductase" (r_5177), EC 1.1.3.8
   H+ + hydrogen peroxide + 5-(1,2-dihydroxyethyl)-4-hydroxyoxolane-2,3-dione <-> oxygen + L-gulono-1,4-lactone  (cytoplasm)
   Genes: Fusarium_graminearum@Seq_9095
   KEGG R00647; MetaNetX MNXR106625

2466. "L-gulono-1,4-lactone:oxygen 3-oxidoreductase" (r_4698), EC 1.1.3.8
   oxygen + L-gulono-1,4-lactone -> hydrogen peroxide + ascorbate  (cytoplasm)
   Genes: Fusarium_graminearum@Seq_9095
   KEGG R10053; MetaNetX MNXR100476

2467. "L-Gulono-1,4-lactone lactonohydrolase" (r_4832), EC 3.1.1.17, 3.1.1.25
   H2O + L-gulono-1,4-lactone -> H+ + L-gulonate  (cytoplasm)
   Genes: Botrytis_cinerea@Seq_8904 or Candida_versatilis@Seq_1111 or Candida_versatilis@Seq_4461 or Fusarium_graminearum@Seq_2320 or Fusarium_graminearum@Seq_6801 or yHMPu5000034660_Diddensiella_caesifluorescens@Seq_5052 or yHMPu5000034749_Lipomyces_mesembrius@Seq_490 or yHMPu5000035242_Zygoascus_ofunaensis@Seq_615
   KEGG R02933; MetaNetX MNXR100250

2468. L-Gulonate:D+ 3-oxidoreductase (r_4754), EC 1.1.1.45
   NAD + L-gulonate <-> H+ + NADH + 3-dehydro-L-gulonate  (cytoplasm)
   Genes: Fusarium_graminearum@Seq_432
   KEGG R02640; MetaNetX MNXR100471

2469. L-gulonate:D+ 5-oxidoreductase (r_4830), EC 1.1.1.380
   NAD + L-gulonate -> H+ + NADH + D-fructuronate  (cytoplasm)
   Genes: Stagonospora_nodorum@Seq_9319
   KEGG R10848; MetaNetX MNXR114163

2470. D-Mannonate:D+ 5-oxidoreductase (r_4885), EC 1.1.1.57
   NAD + D-mannonate <-> H+ + NADH + D-fructuronate  (cytoplasm)
   Genes: Wickerhamiella_domercqiae@Seq_1584
   KEGG R02454; MetaNetX MNXR101389

2471. MNXR118642 (r_4960)
   H+ + NADPH + D-fructuronate -> NADP(+) + D-mannonate  (cytoplasm)
   Genes: yHMPu5000035675_Kregervanrija_fluxuum@Seq_5793 or yHMPu5000041822_Dipodascus_geniculatus@Seq_921
   MetaNetX MNXR118642

2472. D-glucosamine-6-phosphate aminohydrolase (ketol isomerizing);D-glucosamine-6-phosphate ketol-isomerase(deaminating) (r_5182), EC 4.1.2.22, 4.1.2.9
   ammonium + D-fructofuranose 6-phosphate <-> H2O + D-glucosamine 6-phosphate  (cytoplasm)
   Genes: Metschnikowia_borealis@Seq_144 or Stagonospora_nodorum@Seq_12130
   KEGG R00761; MetaNetX MNXR106669

2473. (S)-dihydroorotate:quinone oxidoreductase (r_5193), EC 1.3.5.2
   (S)-dihydroorotate [cytoplasm] + ubiquinone-6 [mitochondrion] <-> orotate [cytoplasm] + ubiquinol-6 [mitochondrion]
   Genes: yHMPu5000035244_Candida_incommunis@Seq_706 or yHMPu5000035279_Tortispora_starmeri@Seq_4527 or Scheffersomyces_stipitis@Seq_247 or Lipomyces_starkeyi@Seq_8757 or yHMPu5000035674_Kregervanrija_delftensis@Seq_4398 or Kuraishia_capsulata@Seq_147
   KEGG R01868; MetaNetX MNXR97420
   Note: added from alternative analysis

2474. NADH:ubiquinone oxidoreductase(with proton pump) (r_5195), EC 7.1.1.2
   2.1394 H+ [mitochondrion] + NADH [cytoplasm] + ubiquinone-6 [mitochondrion] -> 1.1394 H+ [cytoplasm] + NAD [cytoplasm] + ubiquinol-6 [mitochondrion]
   KEGG R11945
   Note: added from complexI blast

2475. MNXR115392 (r_5196), EC 3.2.1.7
   H2O + inulin -> 2 D-fructose  (extracellular)
   Genes: Kazachstania_naganishii@Seq_53 or SNF3 [YDL194W] or SUC2 [YIL162W] or DCW1 [YKL046C] or YLR419W
   MetaNetX MNXR115392
   Note: NOTES: added after Gapfilling;

2476. MNXR121148 (r_5198)
   H+ + NADH + D-erythrulose <-> NAD + erythritol  (cytoplasm)
   Genes: Arxula_adeninivorans@Seq_4646 or Lachancea_dasiensis@Seq_2651 or Metschnikowia_mauinuiana@Seq_2167 or Metschnikowia_santaceciliae@Seq_2763 or Millerozyma_acaciae@Seq_1901 or Spathaspora_arborariae@Seq_5108 or Spathaspora_hagerdaliae@Seq_3169 or SDH1 [YKL148C] or TGL4 [YKR089C] or yHAB159_Kazachstania_solicola@Seq_229 or yHMPu5000026142_Citeromyces_matritensis@Seq_5255 or yHMPu5000034631_Martiniozyma_abiesophila@Seq_4708 or yHMPu5000034660_Diddensiella_caesifluorescens@Seq_5782 or yHMPu5000034887_Ogataea_trehaloabstinens@Seq_4783 or yHMPu5000034950_Citeromyces_hawaiiensis@Seq_2627 or yHMPu5000034952_Citeromyces_siamensis@Seq_1636 or yHMPu5000035031_Candida_kruisii@Seq_5500 or yHMPu5000035033_Candida_cretensis@Seq_1944 or yHMPu5000035041_Ambrosiozyma_pseudovanderkliftii@Seq_4070 or yHMPu5000035041_Ambrosiozyma_pseudovanderkliftii@Seq_954 or yHMPu5000035244_Candida_incommunis@Seq_451 or yHMPu5000035633_Candida_hispaniensis@Seq_2087 or yHMPu5000041822_Dipodascus_geniculatus@Seq_921
   MetaNetX MNXR121148
   Note: NOTES: added after Gapfilling;

2477. TRANS-RXNAVI-26524.ce.brachyexp.ERYTHRITOL_ERYTHRITOL (r_5201)
   H+ [cytoplasm] + erythritol [cytoplasm] <-> H+ [extracellular] + erythritol [extracellular]
   MetaNetX MNXR137126

2478. ATP:D-erythrulose 4-phosphotransferase (r_5199), EC 2.7.1.210
   ATP + D-erythrulose -> ADP + H+ + D-erythrulose 4-phosphate  (cytoplasm)
   Genes: Candida_tropicalis@Seq_143 or Lachancea_waltii@Seq_2737 or Metschnikowia_hawaiiensis@Seq_5691 or DNF2 [YDR093W] or DAK2 [YFL053W] or POB3 [YML069W] or yHMPu5000026142_Citeromyces_matritensis@Seq_1735 or yHMPu5000034667_Blastobotrys_serpentis@Seq_5332 or yHMPu5000034952_Citeromyces_siamensis@Seq_2362 or yHMPu5000035652_Torulaspora_maleeae@Seq_1435 or yHMPu5000035699_Cyberlindnera_maclurae@Seq_3321
   KEGG R11461; MetaNetX MNXR114756
   Note: NOTES: added after Gapfilling;

2479. MNXR118188 (r_5203)
   H+ + NADPH + oxygen + ethylamine -> acetaldehyde + ammonium + H2O + NADP(+)  (cytoplasm)
   MetaNetX MNXR118188

2480. Ethylamine transport in via proton symport (r_5204)
   H+ [cytoplasm] + ethylamine [cytoplasm] <-> H+ [extracellular] + ethylamine [extracellular]
   MetaNetX MNXR134997

2481. TRANS-RXNAVI-26524.ce.brachyexp.MANNITOL_MANNITOL (r_5206)
   H+ [cytoplasm] + Mannitol [cytoplasm] <-> H+ [extracellular] + Mannitol [extracellular]
   MetaNetX MNXR137101

2482. ATP:N-acetyl-D-glucosamine 6-phosphotransferase (r_5207), EC 2.7.1.59
   ATP [cytoplasm] + N-Acetyl-D-glucosamine [extracellular] -> ADP [cytoplasm] + H+ [cytoplasm] + N-acetyl-D-glucosamine 6-phosphate [cytoplasm]
   KEGG R01201; MetaNetX MNXR95249

2483. N-Acetyl-D-glucosamine-6-phosphate amidohydrolase (r_4728), EC 3.5.1.25
   H2O + N-acetyl-D-glucosamine 6-phosphate -> acetate + D-glucosamine 6-phosphate  (cytoplasm)
   Genes: Metschnikowia_bowlesiae@Seq_2683 or Stagonospora_nodorum@Seq_3042 or yHMPu5000034673_Blastobotrys_nivea@Seq_8679
   KEGG R02059; MetaNetX MNXR95528

2484. nitrite transport via diffusion (extracellular to periplasm) (r_5209)
   Nitrite [extracellular] -> Nitrite [cytoplasm]
   Genes: Arxula_adeninivorans@Seq_2722 or Aspergillus_nidulans@Seq_1001 or YGL140C
   MetaNetX MNXR101912
   Note: NOTES: added after Gapfilling;

2485. glutarate-semialdehyde:NAD+ oxidoreductase (r_5214), EC 1.2.1.20
   H2O + NAD + 5-oxopentanoate -> 2 H+ + NADH + glutarate  (cytoplasm)
   KEGG R02401; MetaNetX MNXR102248

2486. r_5219, EC 1.2.1.31
   2 H2O + NAD + L-1-piperideine-6-carboxylate -> H+ + L-2-aminoadipate + NADH  (cytoplasm)
   KEGG R11231; MetaNetX MNXR114529

2487. Propane-1,2-diol transport via proton symport (r_5221)
   H+ [cytoplasm] + propane-1,2-diol [cytoplasm] <-> H+ [extracellular] + propane-1,2-diol [extracellular]
   MetaNetX MNXR137115

2488. D-gluconate:NADP+ 2-oxidoreductase (r_5225), EC 1.1.1.215
   H+ + NADPH + 2-dehydro-D-gluconate -> NADP(+) + D-gluconate  (cytoplasm)
   KEGG R01739; MetaNetX MNXR94784

2489. 2-ketogluconate transporter (r_5226)
   H+ [cytoplasm] + 2-dehydro-D-gluconate [cytoplasm] <-> H+ [extracellular] + 2-dehydro-D-gluconate [extracellular]
   MetaNetX MNXR94790

2490. deoxyhypusine synthase, cytosolic/mitochondrial (r_0331), EC 2.5.1.46
   H2O [cytoplasm] + spermidine [cytoplasm] + ubiquinone-6 [mitochondrion] -> 4-aminobutanal [cytoplasm] + trimethylenediamine [cytoplasm] + ubiquinol-6 [mitochondrion]
   Genes: DYS1 [YHR068W] or yHMPu5000034952_Citeromyces_siamensis@Seq_7401
   MetaNetX MNXR136013

2491. primary-amine oxidase (r_4675), EC 1.4.3.21, 1.4.3.22
   H2O + oxygen + trimethylenediamine -> 3-aminopropanal + ammonium + hydrogen peroxide  (cytoplasm)
   Genes: Babjeviella_inositovora@Seq_3257 or Botrytis_cinerea@Seq_16078 or Fusarium_graminearum@Seq_11028 or Fusarium_graminearum@Seq_9299 or Kluyveromyces_lactis@Seq_1820 or Metschnikowia_bicuspidata@Seq_1748 or Metschnikowia_bicuspidata@Seq_2201 or Metschnikowia_dekortum@Seq_4089 or Metschnikowia_ipomoeae@Seq_2058 or Metschnikowia_ipomoeae@Seq_5638 or Metschnikowia_matae@Seq_1829 or Metschnikowia_matae@Seq_6718 or Metschnikowia_matae_maris@Seq_454 or Metschnikowia_matae_maris@Seq_5692 or Spathaspora_hagerdaliae@Seq_3017 or Stagonospora_nodorum@Seq_7372 or yHMPu5000034631_Martiniozyma_abiesophila@Seq_11347 or yHMPu5000034635_Nadsonia_fulvescens@Seq_2181 or yHMPu5000035011_Candida_pyralidae@Seq_1410 or yHMPu5000035268_Wickerhamomyces_hampshirensis@Seq_5792 or yHMPu5000035279_Tortispora_starmeri@Seq_3623 or yHMPu5000035675_Kregervanrija_fluxuum@Seq_1536 or yHMPu5000035687_Cyberlindnera_suaveolens@Seq_1178 or yHMPu5000035703_Cyberlindnera_americana@Seq_3465 or yHMPu5000041840_Candida_wancherniae@Seq_3955
   KEGG R03139; MetaNetX MNXR107977

2492. spermidine excretion (r_1259)
   spermidine [cytoplasm] -> spermidine [extracellular]
   Genes: TPO5 [YKL174C]
   MetaNetX MNXR104495 Closed in the default model.

2493. spermidine transport (r_1260)
   H+ [cytoplasm] + spermidine [extracellular] <-> H+ [extracellular] + spermidine [cytoplasm]
   Genes: Lachancea_waltii@Seq_1230 or Saccharomyces_uvarum@Seq_1296 or Saccharomyces_uvarum@Seq_4788 or AGP2 [YBR132C] or GNP1 [YDR508C] or DUR3 [YHL016C] or TPO1 [YLL028W] or TPO4 [YOR273C] or Zygosaccharomyces_rouxii@Seq_4495 or yHAB153_Kazachstania_rosinii@Seq_542 or yHAB155_Kazachstania_spencerorum@Seq_3270 or yHAB155_Kazachstania_spencerorum@Seq_3645 or yHAB155_Kazachstania_spencerorum@Seq_6375 or yHMPu5000026274_Komagataella_populi@Seq_2689 or yHMPu5000034963_Hanseniaspora_clermontiae@Seq_211 or yHMPu5000034963_Hanseniaspora_clermontiae@Seq_2782 or yHMPu5000034963_Hanseniaspora_clermontiae@Seq_3232 or yHMPu5000034963_Hanseniaspora_clermontiae@Seq_876 or yHMPu5000035665_Middelhovenomyces_tepae@Seq_4109 or yHMPu5000035665_Middelhovenomyces_tepae@Seq_984
   MetaNetX MNXR104497

2494. spermidine transport (r_1261)
   H+ [vacuole] + spermidine [cytoplasm] <-> H+ [cytoplasm] + spermidine [vacuole]
   Genes: Lachancea_waltii@Seq_1230 or TPO1 [YLL028W] or TPO4 [YOR273C]
   MetaNetX MNXR104497

2495. spermidine:(acceptor) oxidoreductase (r_4880), EC 1.5.3.14, 1.5.99.6
   H2O + oxygen + spermidine -> 4-aminobutanal + hydrogen peroxide + trimethylenediamine  (cytoplasm)
   Genes: Aspergillus_nidulans@Seq_5842 or Fusarium_graminearum@Seq_5237 or Lipomyces_starkeyi@Seq_6477 or Schizosaccharomyces_pombe@Seq_4195 or Yarrowia_deformans@Seq_1984
   KEGG R01914; MetaNetX MNXR107227

2496. pyridoxamine kinase (r_2026)
   ATP + pyridoxamine -> ADP + H+ + pyridoxamine 5'-phosphate  (cytoplasm)
   MetaNetX MNXR103357

2497. pyridoxamine phosphatase (r_2027)
   H2O + pyridoxamine 5'-phosphate -> phosphate + pyridoxamine  (cytoplasm)
   MetaNetX MNXR100763

2498. palmitoyl-CoA hydrolase (r_4583), EC 3.1.2.-, 3.1.2.2
   H2O + trans-2,cis-9-octadecadienoyl-CoA -> CoA + H+ + (9Z,12Z)-octadecadienoate  (cytoplasm)
   MetaNetX MNXR99136
   Note: NOTES: metabolites observed in metabolomics data (PR #156)

2499. long-chain-fatty-acid---CoA ligase (r_4584), EC 6.2.1.3
   ATP + CoA + (9Z,12Z)-octadecadienoate -> AMP + diphosphate + trans-2,cis-9-octadecadienoyl-CoA  (cytoplasm)
   MetaNetX MNXR99175
   Note: NOTES: metabolites observed in metabolomics data (PR #156)

2500. linoleate:oxygen (8R)-oxidoreductase (r_4922), EC 1.13.11.60
   oxygen + (9Z,12Z)-octadecadienoate -> (8R,9Z,12Z)-8-hydroperoxyoctadeca-9,12-dienoate  (cytoplasm)
   Genes: Arthrobotrys_oligospora@Seq_7505 or Arthrobotrys_oligospora@Seq_3449
   KEGG R07061; MetaNetX MNXR110770

2501. Palmitoyl-CoA:retinol O-acyltransferase (r_4763), EC 2.3.1.76
   palmitoyl-CoA + all-trans-retinol -> CoA + all-trans-retinyl hexadecanoate  (cytoplasm)
   Genes: Arxula_adeninivorans@Seq_4391 or Wickerhamiella_domercqiae@Seq_1990 or yHMPu5000034952_Citeromyces_siamensis@Seq_4066 or yHMPu5000034952_Citeromyces_siamensis@Seq_443
   KEGG R02367; MetaNetX MNXR104929

2502. retinyl-palmitate palmitohydrolase (r_5014)
   H2O + all-trans-retinyl hexadecanoate -> H+ + palmitate + all-trans-retinol  (cytoplasm)
   Genes: Coccidioides_immitis@Seq_9066
   MetaNetX MNXR101364